Benzoate degradation - Thiolapillus brandeum
KEGG pathway tbn00362
Organism: Thiolapillus brandeum (Prokaryotes > Bacteria > other Gammaproteobacteria > Thiolapillus)
Genes are placed on KEGG's reference pathway by orthology. The organism may not use every step.
Class: Metabolism > Xenobiotics biodegradation and metabolism

Catechol meta-cleavage, catechol => acetyl-CoA / 4-methylcatechol => propanoyl-CoA (module M00569, complete in this genome):
1. Catechol => 2-Hydroxymuconate semialdehyde. Catechol + Oxygen <=> 2-Hydroxymuconate semialdehyde (R00816, EC 1.13.11.2). Catalysed by catechol 2,3-dioxygenase: TBH_C0912.
2. 2-Hydroxymuconate semialdehyde => 2-Hydroxymuconate. 2-Hydroxymuconate semialdehyde + NAD+ + H2O <=> 2-Hydroxymuconate + NADH + H+ (R02762, EC 1.2.1.85). Catalysed by aminomuconate-semialdehyde/2-hydroxymuconate-6-semialdehyde dehydrogenase: TBH_C0927.
3. 2-Hydroxymuconate <=> gamma-Oxalocrotonate (R03966, EC 5.3.2.6). Catalysed by 4-oxalocrotonate tautomerase: TBH_C0914.
4. gamma-Oxalocrotonate => 2-Hydroxy-2,4-pentadienoate. gamma-Oxalocrotonate <=> 2-Hydroxy-2,4-pentadienoate + CO2 (R02602, EC 4.1.1.77). Catalysed by 2-oxo-3-hexenedioate decarboxylase: TBH_C0931.
- Alternative to steps 2-4: 2-Hydroxymuconate semialdehyde => 2-Hydroxy-2,4-pentadienoate. 2-Hydroxy-2,4-pentadienoate + Formate <=> 2-Hydroxymuconate semialdehyde + H2O (R02604, EC 3.7.1.9). Catalysed by 2-hydroxymuconate-semialdehyde hydrolase: TBH_C0921.
5. 2-Hydroxy-2,4-pentadienoate => 4-Hydroxy-2-oxopentanoate. 2-Hydroxy-2,4-pentadienoate + H2O <=> 4-Hydroxy-2-oxopentanoate (R02601, EC 4.2.1.80). Catalysed by 2-oxopent-4-enoate/cis-2-oxohex-4-enoate hydratase: TBH_C0928.
6. 4-Hydroxy-2-oxopentanoate => Pyruvate + Acetaldehyde. Acetaldehyde + Pyruvate <=> 4-Hydroxy-2-oxopentanoate (R00750, EC 4.1.3.39). Catalysed by 4-hydroxy-2-oxovalerate/4-hydroxy-2-oxohexanoate aldolase: TBH_C0930.
7. Acetaldehyde <=> Acetyl-CoA. Acetaldehyde + CoA + NAD+ <=> Acetyl-CoA + NADH + H+ (R00228, EC 1.2.1.10). Catalysed by acetaldehyde/propanal dehydrogenase: TBH_C0929.
8. New starting compound: 4-Methylcatechol => 2-Hydroxy-5-methyl-cis,cis-muconic semialdehyde. 4-Methylcatechol + Oxygen <=> 2-Hydroxy-5-methyl-cis,cis-muconic semialdehyde (R05295, EC 1.13.11.2). Catalysed by catechol 2,3-dioxygenase: TBH_C0912.
9. 2-Hydroxy-5-methyl-cis,cis-muconic semialdehyde => 2-Hydroxy-5-methyl-cis,cis-muconate. 2-Hydroxy-5-methyl-cis,cis-muconic semialdehyde + NAD+ + H2O <=> 2-Hydroxy-5-methyl-cis,cis-muconate + NADH + H+ (R05353, EC 1.2.1.85). Catalysed by aminomuconate-semialdehyde/2-hydroxymuconate-6-semialdehyde dehydrogenase: TBH_C0927.
10. 2-Hydroxy-5-methyl-cis,cis-muconate <=> 2-Oxo-5-methyl-cis-muconate (R05389, EC 5.3.2.6). Catalysed by 4-oxalocrotonate tautomerase: TBH_C0914.
11. 2-Oxo-5-methyl-cis-muconate => 2-Hydroxy-cis-hex-2,4-dienoate. 2-Oxo-5-methyl-cis-muconate <=> 2-Hydroxy-cis-hex-2,4-dienoate + CO2 (R05374, EC 4.1.1.77). Catalysed by 2-oxo-3-hexenedioate decarboxylase: TBH_C0931.
- Alternative to steps 9-11: 2-Hydroxy-5-methyl-cis,cis-muconic semialdehyde => 2-Hydroxy-cis-hex-2,4-dienoate. 2-Hydroxy-5-methyl-cis,cis-muconic semialdehyde + H2O <=> Formate + 2-Hydroxy-cis-hex-2,4-dienoate (R05865, EC 3.7.1.9). Catalysed by 2-hydroxymuconate-semialdehyde hydrolase: TBH_C0921.
12. 2-Hydroxy-cis-hex-2,4-dienoate => 4-Hydroxy-2-oxohexanoic acid. 2-Hydroxy-cis-hex-2,4-dienoate + H2O <=> 4-Hydroxy-2-oxohexanoic acid (R05864, EC 4.2.1.132). Catalysed by 2-oxopent-4-enoate/cis-2-oxohex-4-enoate hydratase: TBH_C0928.
13. 4-Hydroxy-2-oxohexanoic acid => Pyruvate + Propanal. Propanal + Pyruvate <=> 4-Hydroxy-2-oxohexanoic acid (R05298, EC 4.1.3.43). Catalysed by 4-hydroxy-2-oxovalerate/4-hydroxy-2-oxohexanoate aldolase: TBH_C0930.
14. Propanal => Propanoyl-CoA. Propanal + NAD+ + CoA <=> Propanoyl-CoA + NADH + H+ (R09097, EC 1.2.1.87). Catalysed by acetaldehyde/propanal dehydrogenase: TBH_C0929.

Benzene degradation, benzene => catechol (module M00548, complete in this genome):
1. Benzene => Phenol. Benzene + Oxygen + NADH + H+ <=> Phenol + NAD+ + H2O (R10042, EC 1.14.13.244). Catalysed by phenol/toluene 2-monooxygenase (NADH) P3/A3: TBH_C0908; phenol/toluene 2-monooxygenase (NADH) P1/A1: TBH_C0906; phenol/toluene 2-monooxygenase (NADH) P2/A2: TBH_C0907; phenol/toluene 2-monooxygenase (NADH) P4/A4: TBH_C0909; phenol/toluene 2-monooxygenase (NADH) P5/A5: TBH_C0910; phenol/toluene 2-monooxygenase (NADH) P0/A0: TBH_C0905.
2. Phenol => Catechol. Phenol + Oxygen + NADH + H+ <=> Catechol + NAD+ + H2O (R10043, EC 1.14.13.244). Catalysed by phenol/toluene 2-monooxygenase (NADH) P3/A3: TBH_C0908; phenol/toluene 2-monooxygenase (NADH) P1/A1: TBH_C0906; phenol/toluene 2-monooxygenase (NADH) P2/A2: TBH_C0907; phenol/toluene 2-monooxygenase (NADH) P4/A4: TBH_C0909; phenol/toluene 2-monooxygenase (NADH) P5/A5: TBH_C0910; phenol/toluene 2-monooxygenase (NADH) P0/A0: TBH_C0905.

Further reactions:
- Cyclohexane-1-carboxylate => trans-4-Hydroxycyclohexanecarboxylate. Cyclohexane-1-carboxylate + 2 Reduced ferredoxin + Oxygen + 2 H+ <=> trans-4-Hydroxycyclohexanecarboxylate + 2 Oxidized ferredoxin + H2O (R13327, EC 1.14.15.40). Catalysed by ferredoxin, 2Fe-2S: TBH_C1088.
- 3-Hydroxypimeloyl-CoA => 3-Oxopimeloyl-CoA. 3-Hydroxypimeloyl-CoA + NAD+ <=> 3-Oxopimeloyl-CoA + NADH + H+ (R05305, EC 1.1.1.35). Catalysed by 3-hydroxyacyl-CoA dehydrogenase / enoyl-CoA hydratase / 3-hydroxybutyryl-CoA epimerase: TBH_C1748.
- Crotonoyl-CoA => (S)-3-Hydroxybutanoyl-CoA. (S)-3-Hydroxybutanoyl-CoA <=> Crotonoyl-CoA + H2O (R03026, EC 4.2.1.17). Catalysed by 3-hydroxyacyl-CoA dehydrogenase / enoyl-CoA hydratase / 3-hydroxybutyryl-CoA epimerase: TBH_C1748.
- Acetoacetyl-CoA => Acetyl-CoA. 2 Acetyl-CoA <=> CoA + Acetoacetyl-CoA (R00238, EC 2.3.1.9). Catalysed by acetyl-CoA C-acetyltransferase: TBH_C1747.
- 3-Sulfocatechol => 2-Hydroxymuconate. 3-Sulfocatechol + Oxygen + H2O <=> 2-Hydroxymuconate + Sulfite (R07795, EC 1.13.11.2). Catalysed by catechol 2,3-dioxygenase: TBH_C0912.

Modules complete in this genome:
- Benzene degradation, benzene => catechol (M00548)
- Catechol meta-cleavage, catechol => acetyl-CoA / 4-methylcatechol => propanoyl-CoA (M00569)
